Glycolysis in Streptococcus sinensis

Class: Carbohydrate degradation. Proteins placed by automatic annotation (unreviewed entries).

Sub-pathway: D-glyceraldehyde 3-phosphate and glycerone phosphate from D-glucose
Step 2 of 4: glucose-6-phosphate isomerase (EC 5.3.1.9). Genes: pgi (SSIN_0141, A0A0A0DJ37)
  alpha-D-glucose 6-phosphate = beta-D-fructose 6-phosphate [RHEA:11816]
Step 3 of 4: 6-phosphofructokinase (EC 2.7.1.11). Genes: pfkA (SSIN_1929, A0A0A0DE23)
  beta-D-fructose 6-phosphate + ATP = beta-D-fructose 1,6-bisphosphate + ADP + H(+) [RHEA:16109]

Sub-pathway: D-glyceraldehyde 3-phosphate from glycerone phosphate
Step 1 of 1: triose-phosphate isomerase (EC 5.3.1.1). Genes: tpiA (SSIN_0062, A0A0A0DIZ3)
  D-glyceraldehyde 3-phosphate = dihydroxyacetone phosphate [RHEA:18585]

Sub-pathway: pyruvate from D-glyceraldehyde 3-phosphate
Step 2 of 5: phosphoglycerate kinase (EC 2.7.2.3). Genes: pgk (SSIN_0237, A0A0A0DLY4)
  (2R)-3-phosphoglycerate + ATP = (2R)-3-phospho-glyceroyl phosphate + ADP [RHEA:14801]
Step 3 of 5: phosphoglycerate mutase (2,3-diphosphoglycerate-dependent) (EC 5.4.2.11); phosphoglycerate mutase (2,3-diphosphoglycerate-independent) (EC 5.4.2.12). Genes: gpmA (SSIN_0001, A0A0A0DJH4)
  (2R)-2-phosphoglycerate = (2R)-3-phosphoglycerate [RHEA:15901]
Step 4 of 5: phosphopyruvate hydratase (EC 4.2.1.11). Genes: eno (SSIN_1412, A0A0A0DIX0)
  (2R)-2-phosphoglycerate = phosphoenolpyruvate + H2O [RHEA:10164]
Step 5 of 5: pyruvate kinase (EC 2.7.1.40). Genes: SSIN_1930 (A0A0A0DC91)
  pyruvate + ATP = phosphoenolpyruvate + ADP + H(+) [RHEA:18157]
